Organism: Sulfurifustis variabilis skN76, genome GCF_002355415.1 (Gammaproteobacteria); 7 of 9 orthologous groups of one pathway present.

- UbiC, Chorismate lyase (COG3161; EC 4.1.3.40): SVA_RS00495 (WP_096457243.1, 192 aa)
- UbiA, 4-hydroxybenzoate polyprenyltransferase (COG0382; EC 2.5.1.39): SVA_RS00500 (WP_096457245.1, 285 aa), SVA_RS18320 (WP_096462580.1, 298 aa)
- UbiD, 3-polyprenyl-4-hydroxybenzoate decarboxylase catalytic subunit (COG0043; EC 4.1.1.98): SVA_RS01785 (WP_096457949.1, 490 aa)
- UbiH, 2-polyprenyl-6-methoxyphenol hydroxylase (COG0654; EC 1.14.13.240): SVA_RS17835 (WP_096462492.1, 407 aa), SVA_RS17840 (WP_096462493.1, 414 aa)
- AarF, Probable protein kinase of UbiI (COG0661): SVA_RS02010 (WP_096458067.1, 552 aa), SVA_RS16040 (WP_096462179.1, 567 aa)
- UbiG, 2-polyprenyl-6-hydroxyphenol methylase (COG2227; EC 2.1.1.222): SVA_RS07175 (WP_096460586.1, 244 aa), SVA_RS10040 (WP_096461088.1, 291 aa), SVA_RS10200 (WP_096461119.1, 234 aa), SVA_RS10580 (WP_096461189.1, 255 aa), SVA_RS11420 (WP_169924062.1, 187 aa), SVA_RS14610 (WP_197703235.1, 188 aa), SVA_RS15260 (WP_096462042.1, 245 aa), SVA_RS17830 (WP_197703282.1, 213 aa)
- COQ7, Demethoxyubiquinone hydroxylase (COG2941; EC 1.14.99.60): SVA_RS16780 (WP_096462300.1, 212 aa)
Not found in this genome: UbiX (COG0163), COQ4 (COG5031)

Pathway or system: Ubiquinone biosynthesis.
